Organism: Spirodela polyrhiza
Source: MapMan bin assignment (MapMan store resource 545)

Genes assigned to this bin (1):
- spipo5g0040000

MapMan bin: Photosynthesis > photophosphorylation > Cytb6/f to PS-I electron carriers > cytochrome hemoprotein (Cytc6a)
Identifier: 1.1.3.2
Parent bin: Photosynthesis > photophosphorylation > Cytb6/f to PS-I electron carriers
